EIF5A hypusination in Neolamprologus brichardi

Class: Protein modification. Proteins placed by automatic annotation (unreviewed entries).

Member: deoxyhypusine monooxygenase (EC 1.14.99.29). Genes: DOHH (A0A3Q4GHW6)
  [eIF5A protein]-deoxyhypusine + AH2 + O2 = [eIF5A protein]-hypusine + A + H2O [RHEA:14101]
